Organism: Carpinus fangiana
Source: MapMan bin assignment (PLAZA 5.0)

Genes assigned to this bin (1):
- Cfa014075

MapMan bin: RNA processing > organelle machinery > post-transcriptional gene expression regulation > plastidial mRNA processing factor (CRP1)
Identifier: 16.11.5.2
Parent bin: RNA processing > organelle machinery > post-transcriptional gene expression regulation
